MapMan bin: Cellular respiration > oxidative phosphorylation > alternative NAD(P)H dehydrogenase activities > mitochondrial uncoupling protein (PUMP)
Species: Phyllostachys edulis
Database: MapMan bin assignment (PLAZA 5.0)
Identifier: 2.4.2.3
Parent bin: Cellular respiration > oxidative phosphorylation > alternative NAD(P)H dehydrogenase activities

Genes assigned to this bin (2):
- PH02Gene23797
- PH02Gene47914
